Organism: Fulvimarina endophytica. Proteins placed by automatic annotation (unreviewed entries).

Member: mannonate dehydratase (EC 4.2.1.8). Genes: uxuA (DYI37_18275, A0A371WYG5)
  D-mannonate = 2-dehydro-3-deoxy-D-gluconate + H2O [RHEA:20097]

Pathway: pentose and glucuronate interconversion (carbohydrate metabolism) in Fulvimarina endophytica.
